Pathway: Cornified envelope formation - Cercocebus atys (sooty mangabey)
KEGG pathway caty04382
Organism: Cercocebus atys (sooty mangabey) (Eukaryotes > Animals > Mammals > Primates)
Genes are placed on KEGG's reference pathway by orthology. The organism may not use every step.
Class: Organismal Systems > Development and regeneration

## Interactions and regulation (reference wiring, genes placed by orthology)
* Ultra-long-chain omega-hydroxy fatty acid binds the complex of KRT8 group (KRT8, KRT78, KRT79, KRT4, KRT76, KRT1, KRT2, KRT73, KRT72, KRT74, KRT71, KRT5, KRT75, KRT82, KRT84, KRT85, KRT83, KRT86, KRT7, KRT80, 105580295 [KRT2], 105580297 [KRT2], 105580307 [KRT2], 105580308 [KRT2], 105580314 [KRT2], 105580317 [KRT2], 105580318 [KRT2], 105580480 [KRT2]) + DSG1 group (DSG1, DSG2, DSG3, DSG4).

## Genes
* SPTLC1 (105578733): serine palmitoyltransferase 1 isoform X1 [K00654; EC 2.3.1.50]
* SPTLC3 (105582072): serine palmitoyltransferase 3 isoform X1 [K00654; EC 2.3.1.50]
* SPTLC2 (105590905): serine palmitoyltransferase 2 [K00654; EC 2.3.1.50]
* UGCG (105601255): ceramide glucosyltransferase [K00720; EC 2.4.1.80]
* GBA1 (105593528): LOW QUALITY PROTEIN: glucosylceramidase [K01201; EC 3.2.1.45]
* FURIN (105601194): furin [K01349; EC 3.4.21.75]
* CAPN1 (105577619): LOW QUALITY PROTEIN: calpain-1 catalytic subunit [K01367; EC 3.4.22.52]
* PADI6 (105597659): protein-arginine deiminase type-6 [K01481; EC 3.5.3.15]
* PADI3 (105597661): protein-arginine deiminase type-3 [K01481; EC 3.5.3.15]
* PADI1 (105597662): protein-arginine deiminase type-1 isoform X1 [K01481; EC 3.5.3.15]
* PADI2 (105597665): protein-arginine deiminase type-2 isoform X1 [K01481; EC 3.5.3.15]
* HAL (105573358): histidine ammonia-lyase isoform X1 [K01745; EC 4.3.1.3]
* PPP2R1B (105588701): serine/threonine-protein phosphatase 2A 65 kDa regulatory subunit A beta isoform isoform X1 [K03456]
* PPP2R1A (105595396): serine/threonine-protein phosphatase 2A 65 kDa regulatory subunit A alpha isoform [K03456]
* PPP2R2A (105579187): serine/threonine-protein phosphatase 2A 55 kDa regulatory subunit B alpha isoform isoform X1 [K04354]
* PPP2R2C (105585423): protein phosphatase 2, regulatory subunit B, gamma isoform X1 [K04354]
* PPP2R2D (105599017): serine/threonine-protein phosphatase 2A 55 kDa regulatory subunit B delta isoform isoform X1 [K04354]
* PPP2R2B (105599971): serine/threonine-protein phosphatase 2A 55 kDa regulatory subunit B beta isoform isoform X1 [K04354]
* PPP2CB (105579128): serine/threonine-protein phosphatase 2A catalytic subunit beta isoform [K04382; EC 3.1.3.16]
* PPP2CA (105599769): serine/threonine-protein phosphatase 2A catalytic subunit alpha isoform isoform X1 [K04382; EC 3.1.3.16]
* CASP14 (105571302): caspase-14 [K04401; EC 3.4.22.-]
* KDSR (105590007): 3-ketodihydrosphingosine reductase isoform X1 [K04708; EC 1.1.1.102]
* TGM1 (105600234): protein-glutamine gamma-glutamyltransferase K [K05619; EC 2.3.2.13]
* TGM3 (105582171): protein-glutamine gamma-glutamyltransferase E [K05620; EC 2.3.2.13]
* TGM5 (105574239): protein-glutamine gamma-glutamyltransferase 5 isoform X1 [K05622; EC 2.3.2.13]
* ABCA12 (105580153): ATP-binding cassette, subfamily A (ABC1), member 12 [K05646]
* TJP1 (105597533): LOW QUALITY PROTEIN: tight junction protein ZO-1 [K05701]
* CLDN17 (105571866): claudin-17 [K06087]
* CLDN8 (105571867): claudin-8 [K06087]
* CLDN9 (105572054): claudin-9 [K06087]
* CLDN6 (105572055): claudin-6 [K06087]
* CLDN2 (105572392): claudin-2 [K06087]
* CLDN12 (105573553): claudin-12 [K06087]
* CLDN10 (105574478): claudin-10 isoform X1 [K06087]
* CLDN16 (105575193): claudin-16 isoform X1 [K06087]
* CLDN1 (105575194): claudin-1 [K06087]
* CLDN14 (105575419): claudin-14 [K06087]
* CLDN23 (105579358): claudin-23 [K06087]
* CLDN7 (105582626): claudin-7 [K06087]
* CLDN11 (105586060): claudin-11 [K06087]
* CLDN18 (105586395): claudin-18 isoform X1 [K06087]
* CLDN25 (105588666): LOW QUALITY PROTEIN: putative claudin-25 [K06087]
* CLDN4 (105593352): claudin-4 [K06087]
* CLDN3 (105593354): claudin-3 [K06087]
* CLDN15 (105593405): claudin-15 [K06087]
* CLDN19 (105594660): claudin-19 isoform X1 [K06087]
* CLDN24 (105597754): putative claudin-24 [K06087]
* CLDN22 (105597757): claudin-22 [K06087]
* CLDN5 (105601289): claudin-5 [K06087]
* OCLN (105599288): LOW QUALITY PROTEIN: occludin [K06088]
* COL4A6 (105572413): collagen alpha-6(IV) chain isoform X1 [K06237]
* COL4A2 (105584909): collagen alpha-2(IV) chain [K06237]
* COL4A1 (105584910): collagen alpha-1(IV) chain [K06237]
* COL4A4 (105586970): collagen alpha-4(IV) chain isoform X1 [K06237]
* COL4A3 (105586971): collagen alpha-3(IV) chain [K06237]
* COL4A5 (105598464): collagen alpha-5(IV) chain isoform X1 [K06237]
* LAMA3 (105583909): laminin subunit alpha-3 isoform X1 [K06240]
* LAMA5 (105592376): laminin subunit alpha-5 [K06240]
* LAMB3 (105577076): laminin subunit beta-3 isoform X1 [K06244]
* LAMC2 (105580283): laminin subunit gamma-2 [K06246]
* ITGA6 (105579809): integrin alpha-6 isoform X1 [K06485]
* ITGB4 (105577720): integrin beta-4 isoform X1 [K06525]
* DSG1 (105592650): desmoglein-1 [K07596]
* DSG2 (105592617): desmoglein-2 [K07597]
* DSG3 (105592618): desmoglein-3 isoform X1 [K07598]
* DSG4 (105592619): desmoglein-4 [K07599]
* DSC1 (105592620): desmocollin-1 isoform X1 [K07600]
* COL17A1 (105581916): collagen type XVII alpha [K07603]
* 105576459: keratin, type I cytoskeletal 18 [K07604]
* 105578642: keratin, type I cytoskeletal 18-like [K07604]
* KRT26 (105579587): keratin, type I cytoskeletal 26 [K07604]
* 105579588: keratin, type I cytoskeletal 25 [K07604]
* KRT24 (105579589): keratin, type I cytoskeletal 24 [K07604]
* KRT27 (105579590): keratin, type I cytoskeletal 27 [K07604]
* KRT28 (105579592): keratin, type I cytoskeletal 28 [K07604]
* KRT10 (105579594): keratin, type I cytoskeletal 10 isoform X1 [K07604]
* KRT20 (105579595): keratin, type I cytoskeletal 20 [K07604]
* KRT12 (105579597): keratin, type I cytoskeletal 12 [K07604]
* KRT40 (105579598): keratin, type I cytoskeletal 40 [K07604]
* KRT39 (105579599): keratin, type I cytoskeletal 39 [K07604]
* KRT23 (105579600): keratin, type I cytoskeletal 23 [K07604]
* 105579626: keratin, type I cuticular Ha3-I [K07604]
* KRT33B (105579627): keratin, type I cuticular Ha3-II [K07604]
* KRT37 (105579628): keratin, type I cuticular Ha7 [K07604]
* 105579629: keratin, type I cuticular Ha7-like [K07604]
* KRT31 (105579631): keratin, type I cuticular Ha1 [K07604]
* KRT34 (105579632): keratin, type I cuticular Ha4 isoform X1 [K07604]
* 105579633: keratin, type I cuticular Ha8 [K07604]
* KRT32 (105579634): keratin, type I cuticular Ha2 [K07604]
* KRT35 (105579635): keratin, type I cuticular Ha5 [K07604]
* KRT36 (105579636): keratin, type I cuticular Ha6 isoform X1 [K07604]
* KRT13 (105579637): keratin, type I cytoskeletal 13 [K07604]
* KRT15 (105579638): keratin, type I cytoskeletal 15 [K07604]
* KRT19 (105579639): keratin, type I cytoskeletal 19 [K07604]
* KRT9 (105579640): keratin, type I cytoskeletal 9 [K07604]
* KRT16 (105579641): keratin, type I cytoskeletal 16 [K07604]
* KRT14 (105579642): keratin, type I cytoskeletal 14 [K07604]
* KRT17 (105579643): keratin, type I cytoskeletal 17 [K07604]
* KRT18 (105580476): keratin, type I cytoskeletal 18 [K07604]
* KRT8 (105580289): keratin, type II cytoskeletal 8 [K07605]
* KRT78 (105580291): keratin, type II cytoskeletal 78 isoform X1 [K07605]
* KRT79 (105580293): keratin, type II cytoskeletal 79 [K07605]
* KRT4 (105580294): keratin, type II cytoskeletal 4 [K07605]
* 105580295: keratin, type II cytoskeletal 3 [K07605]
* KRT76 (105580296): keratin, type II cytoskeletal 2 oral isoform X1 [K07605]
* 105580297: keratin, type II cytoskeletal 1b isoform X1 [K07605]
* KRT1 (105580299): keratin, type II cytoskeletal 1 [K07605]
* KRT2 (105580300): keratin, type II cytoskeletal 2 epidermal [K07605]
* KRT73 (105580302): keratin, type II cytoskeletal 73 [K07605]
* KRT72 (105580303): keratin, type II cytoskeletal 72 [K07605]
* KRT74 (105580304): keratin, type II cytoskeletal 74 [K07605]
* KRT71 (105580305): keratin, type II cytoskeletal 71 [K07605]
* KRT5 (105580306): keratin, type II cytoskeletal 5 [K07605]
* 105580307: keratin, type II cytoskeletal 6A isoform X1 [K07605]
* 105580308: keratin, type II cytoskeletal 6B [K07605]
* KRT75 (105580310): keratin, type II cytoskeletal 75 [K07605]
* KRT82 (105580311): keratin, type II cuticular Hb2 [K07605]
* KRT84 (105580312): keratin, type II cuticular Hb4 [K07605]
* KRT85 (105580313): keratin, type II cuticular Hb5 [K07605]
* 105580314: LOW QUALITY PROTEIN: keratin, type II cuticular Hb5-like [K07605]
* KRT83 (105580315): keratin, type II cuticular Hb3 [K07605]
* KRT86 (105580316): keratin, type II cuticular Hb6 [K07605]
* 105580317: keratin, type II cuticular Hb1 [K07605]
* 105580318: keratin, type II cuticular Hb1-like [K07605]
* KRT7 (105580319): keratin, type II cytoskeletal 7 [K07605]
* KRT80 (105580320): keratin, type II cytoskeletal 80 isoform X1 [K07605]
* 105580480: keratin, type II cytoskeletal 2 oral-like [K07605]
* ALOX12B (105581980): arachidonate 12-lipoxygenase, 12R-type [K08021; EC 1.13.11.-]
* PRSS8 (105599531): prostasin isoform X1 [K08664; EC 3.4.21.-]
* ST14 (105582655): suppressor of tumorigenicity 14 protein [K08670; EC 3.4.21.109]
* PCSK6 (105594097): proprotein convertase subtilisin/kexin type 6 [K08672; EC 3.4.21.-]
* EPHX2 (105579174): bifunctional epoxide hydrolase 2 [K08726; EC 3.3.2.10, 3.1.3.76]
* SLC27A4 (105576228): solute carrier family 27 (fatty acid transporter), member 1/4 [K08745; EC 6.2.1.-]
* SLC27A1 (105601671): solute carrier family 27 (fatty acid transporter), member 1/4 [K08745; EC 6.2.1.-]
* JUP (105579647): junction plakoglobin [K10056]
* ELOVL1 (105594639): elongation of very long chain fatty acids protein 1 isoform X1 [K10247; EC 2.3.1.199]
* ELOVL4 (105588064): elongation of very long chain fatty acids protein 4 [K10249; EC 2.3.1.199]
* DSP (105572499): desmoplakin isoform X1 [K10381]
* DST (105589916): dystonin isoform X1 [K10382]
* EVPL (105577704): envoplakin [K10383]
* FLG2 (105590252): LOW QUALITY PROTEIN: filaggrin-2 [K10384]
* LORICRIN (105590293): loricrin [K10385]
* PPL (105572130): periplakin [K10386]
* PKP1 (105575242): plakophilin-1 [K10387]
* PLEC (105581224): plectin isoform X1 [K10388]
* PPP2R3A (105586412): serine/threonine-protein phosphatase 2A regulatory subunit B'' subunit alpha isoform X1 [K11583]
* PPP2R3C (105589065): serine/threonine-protein phosphatase 2A regulatory subunit B'' subunit gamma isoform X1 [K11583]
* PPP2R3B (105590313): serine/threonine-protein phosphatase 2A regulatory subunit B'' subunit beta isoform X1 [K11583]
* PPP2R5A (105577041): serine/threonine-protein phosphatase 2A 56 kDa regulatory subunit alpha isoform isoform X1 [K11584]
* PPP2R5B (105577467): serine/threonine-protein phosphatase 2A 56 kDa regulatory subunit beta isoform [K11584]
* PPP2R5E (105582812): serine/threonine-protein phosphatase 2A 56 kDa regulatory subunit epsilon isoform [K11584]
* PPP2R5D (105591568): serine/threonine-protein phosphatase 2A 56 kDa regulatory subunit delta isoform isoform X1 [K11584]
* PPP2R5C (105596715): serine/threonine-protein phosphatase 2A 56 kDa regulatory subunit gamma isoform isoform X1 [K11584]
* PKP2 (105591357): plakophilin 2 [K12642]
* ABHD5 (105573829): 1-acylglycerol-3-phosphate O-acyltransferase ABHD5 isoform X1 [K13699; EC 2.3.1.51]
* COL7A1 (105573660): collagen type VII alpha [K16628]
* PNPLA1 (105593818): patatin-like phospholipase domain-containing protein 1 [K16813; EC 2.3.1.296]
* GBA2 (105598129): non-lysosomal glucosylceramidase isoform X1 [K17108; EC 3.2.1.45]
* 105574672: protein S100-A10 [K17274]
* S100A10 (105590245): protein S100-A10 isoform X1 [K17274]
* CYP4F22 (105601613): cytochrome P450 4F22 [K17731; EC 1.14.14.177]
* TCHH (105590249): trichohyalin [K18626]
* ALOXE3 (105581968): hydroperoxide isomerase ALOXE3 isoform X1 [K18684; EC 4.2.1.152, 5.4.4.7]
* S100A7 (105593452): protein S100-A7 [K21126]
* S100A8 (105590298): protein S100-A8 [K21127]
* S100A9 (105590296): protein S100-A9 [K21128]
* EPHX3 (105601607): epoxide hydrolase 3 [K22368; EC 3.3.2.10]
* CDSN (105600012): corneodesmosin [K23457]
* S100A1 (105593464): protein S100-A1 [K23758]
* S100A2 (105593458): protein S100-A2 [K23759]
* S100A3 (105593457): protein S100-A3 [K23760]
* S100A4 (105593455): protein S100-A4 [K23761]
* S100A5 (105593454): protein S100-A5 [K23762]
* S100A6 (105593453): protein S100-A6 [K23764]
* S100A11 (105590246): protein S100-A11/13 [K23765]
* S100A13 (105593462): protein S100-A11/13 [K23765]
* S100A12 (105590297): protein S100-A12 [K23766]
* S100A16 (105593460): protein S100-A16 [K23768]
* TCHHL1 (105590248): trichohyalin-like protein 1 [K23769]
* SDR9C7 (105587280): short-chain dehydrogenase/reductase family 9C member 7 [K24425; EC 1.1.1.-]
* ASPRV1 (105576526): retroviral-like aspartic protease 1 [K24552; EC 3.4.23.-]
* CERS3 (105593986): ceramide synthase 3 [K24622; EC 2.3.1.297, 2.3.1.298]
* IVL (105590275): involucrin [K28330]
* 105590283: small proline-rich protein 2D-like [K28331]
* SPRR2G (105590288): small proline-rich protein 2G [K28331]
* LCE5A (105590254): late cornified envelope protein 5A [K28332]
* 105590263: late cornified envelope protein 2D-like [K28332]
* 105590269: late cornified envelope protein 1C-like [K28332]
* KAZN (105593646): kazrin [K28344]
* PKP3 (105577190): plakophilin 3 [K28841]
